A KEGG organism pathway
Organism: Pseudooceanicola spongiae (Prokaryotes > Bacteria > Alphaproteobacteria > Pseudooceanicola)
Genes are placed on KEGG's reference pathway by orthology. The organism may not use every step.

[Reactions]
Anthranilate => Anthraniloyl-CoA. ATP + Anthranilate + CoA <=> AMP + Diphosphate + Anthraniloyl-CoA (R00982, EC 6.2.1.32). Catalysed by 2-aminobenzoate-CoA ligase: F3W81_17830.
Benzoyl phosphate => Benzoate. Benzoyl phosphate + H2O <=> Benzoate + Orthophosphate (R01421, EC 3.6.1.7). Catalysed by acylphosphatase: F3W81_20340.
3,4-Dihydroxybenzoate => 4-Carboxy-2-hydroxymuconate semialdehyde. 3,4-Dihydroxybenzoate + Oxygen <=> 4-Carboxy-2-hydroxymuconate semialdehyde (R01632, EC 1.13.11.8). Catalysed by protocatechuate 4,5-dioxygenase, alpha chain: F3W81_00405; protocatechuate 4,5-dioxygenase, beta chain: F3W81_00050, F3W81_00400.
Vanillate => 3,4-Dihydroxybenzoate. Vanillate + Tetrahydrofolate <=> 3,4-Dihydroxybenzoate + 5-Methyltetrahydrofolate (R10136, EC 2.1.1.341). Catalysed by vanillate/3-O-methylgallate O-demethylase: F3W81_00420.
Benzamide => Benzoate. Benzamide + H2O <=> Benzoate + Ammonia (R05590, EC 3.5.1.4). Catalysed by amidase: F3W81_00945.
3-O-Methylgallate => 2-Pyrone-4,6-dicarboxylate. 3-O-Methylgallate + Oxygen <=> 2-Pyrone-4,6-dicarboxylate + Methanol (R04280, EC 1.13.11.8). Catalysed by protocatechuate 4,5-dioxygenase, alpha chain: F3W81_00405; protocatechuate 4,5-dioxygenase, beta chain: F3W81_00050, F3W81_00400.
3-O-Methylgallate => Gallate. 3-O-Methylgallate + Tetrahydrofolate <=> Gallate + 5-Methyltetrahydrofolate (R09271, EC 2.1.1.341). Catalysed by vanillate/3-O-methylgallate O-demethylase: F3W81_00420.
Gallate => (1E)-4-Oxobut-1-ene-1,2,4-tricarboxylate. Gallate + Oxygen <=> (1E)-4-Oxobut-1-ene-1,2,4-tricarboxylate (R09565, EC 1.13.11.8). Catalysed by protocatechuate 4,5-dioxygenase, alpha chain: F3W81_00405; protocatechuate 4,5-dioxygenase, beta chain: F3W81_00050, F3W81_00400.
3-O-Methylgallate => 4-Carboxy-2-hydroxy-6-methoxy-6-oxohexa-2,4-dienoate. 3-O-Methylgallate + Oxygen <=> 4-Carboxy-2-hydroxy-6-methoxy-6-oxohexa-2,4-dienoate (R09272, EC 1.13.11.8). Catalysed by protocatechuate 4,5-dioxygenase, alpha chain: F3W81_00405; protocatechuate 4,5-dioxygenase, beta chain: F3W81_00050, F3W81_00400.

The pathway described above: Aminobenzoate degradation - Pseudooceanicola spongiae
KEGG pathway pshq00627
Class: Metabolism > Xenobiotics biodegradation and metabolism
